Pathway: O-Antigen nucleotide sugar biosynthesis - Sphingomonas lacunae
KEGG pathway slan00541
Organism: Sphingomonas lacunae (Prokaryotes > Bacteria > Alphaproteobacteria > Sphingomonas)
Projected from a reference pathway through KEGG orthologs, so not all of it need apply to this organism.
Class: Metabolism > Glycan biosynthesis and metabolism

The O-antigen is a repetitive glycan polymer with a repeat unit of two to six sugar residues, and comprises the outermost and immunogenic domain of the lipopolysaccharide (map00540). Most of the sugar residues are derived from nucleotide sugars and the genes for their biosynthesis seem to be well conserved among Gram-negative bacterial species. They include UDP-sugars synthesized from Glc-1P via UDP-Glc or from GlcNAc-1P via UDP-GlcNAc, GDP-sugars synthesized from Fru-6P via GDP-Man, and dTDP-sugars and CDP-sugars synthesized from Glc-1P via dTDP-Glc and CDP-Glc, respectively. CMP-sugars are also synthesized from UDP-GlcNAc. The O-antigen nucleotide sugar biosynthesis genes often form gene clusters with glycosyltransferase genes and other processing genes such as for translocation and polymerization.

dTDP-L-Rha biosynthesis, Glc-1P => dTDP-L-Rha (module M00793, complete in this genome):
(1) D-Glucose 1-phosphate => dTDP-glucose. dTTP + D-Glucose 1-phosphate <=> Diphosphate + dTDP-glucose (R02328, EC 2.7.7.24). Catalysed by glucose-1-phosphate thymidylyltransferase: rfbA (GV829_10280).
(2) dTDP-glucose => dTDP-4-oxo-6-deoxy-D-glucose. dTDP-glucose <=> dTDP-4-oxo-6-deoxy-D-glucose + H2O (R06513, EC 4.2.1.46). Catalysed by dTDP-glucose 4,6-dehydratase: rfbB (GV829_10270).
(3) dTDP-4-oxo-6-deoxy-D-glucose <=> dTDP-4-dehydro-beta-L-rhamnose (R06514, EC 5.1.3.13). Catalysed by dTDP-4-dehydrorhamnose 3,5-epimerase: rfbC (GV829_10285).
(4) dTDP-4-dehydro-beta-L-rhamnose => dTDP-L-rhamnose. dTDP-L-rhamnose + NADP+ <=> dTDP-4-dehydro-beta-L-rhamnose + NADPH + H+ (R02777, EC 1.1.1.133). Catalysed by dTDP-4-dehydrorhamnose reductase: rfbD (GV829_10275).

UDP-ManNAcA biosynthesis, UDP-GlcNAc => UDP-ManNAcA (module M01014, complete in this genome):
(1) UDP-N-acetyl-alpha-D-glucosamine <=> UDP-N-acetyl-D-mannosamine (R00420, EC 5.1.3.14). Catalysed by UDP-N-acetylglucosamine 2-epimerase (non-hydrolysing): wecB (GV829_10150).
(2) UDP-N-acetyl-D-mannosamine => UDP-N-acetyl-D-mannosaminouronate. UDP-N-acetyl-D-mannosamine + 2 NAD+ + H2O <=> UDP-N-acetyl-D-mannosaminouronate + 2 NADH + 2 H+ (R03317, EC 1.1.1.336). Catalysed by UDP-N-acetyl-D-mannosaminuronic acid dehydrogenase: wecC (GV829_10145).

UDP-GalNAcA biosynthesis, UDP-GlcNAc => UDP-GalNAcA (module M01036, partly present):
(1) UDP-N-acetyl-alpha-D-glucosamine => UDP-N-acetyl-2-amino-2-deoxy-D-glucuronate. UDP-N-acetyl-alpha-D-glucosamine + 2 NAD+ + H2O <=> UDP-N-acetyl-2-amino-2-deoxy-D-glucuronate + 2 NADH + 2 H+ (R00421, EC 1.1.1.136). Catalysed by UDP-N-acetyl-D-glucosamine/UDP-N-acetyl-D-galactosamine dehydrogenase: GV829_10075.
(2) UDP-N-acetyl-2-amino-2-deoxy-D-glucuronate <=> UDP-N-acetyl-D-galactosaminuronic acid. Reaction R08706. No gene is listed for this step.
(3) From the substrate of step 1: UDP-N-acetyl-alpha-D-glucosamine => UDP-N-acetyl-D-galactosamine. Reaction R00418. No gene is listed for this step.
(4) UDP-N-acetyl-D-galactosamine => UDP-N-acetyl-D-galactosaminuronic acid. UDP-N-acetyl-D-galactosamine + 2 NAD+ + H2O <=> UDP-N-acetyl-D-galactosaminuronic acid + 2 NADH + 2 H+ (R06894, EC 1.1.1.-). Catalysed by UDP-N-acetyl-D-glucosamine/UDP-N-acetyl-D-galactosamine dehydrogenase: GV829_10075.

Further reactions:
  UDP-glucose => UDP-glucuronate. UDP-glucose + H2O + 2 NAD+ <=> UDP-glucuronate + 2 NADH + 2 H+ (R00286, EC 1.1.1.22). Catalysed by UDPglucose 6-dehydrogenase: GV829_08405.
  GDP-4-dehydro-6-deoxy-D-mannose => GDP-L-fucose. GDP-L-fucose + NADP+ <=> GDP-4-dehydro-6-deoxy-D-mannose + NADPH + H+ (R05692, EC 1.1.1.271). Catalysed by GDP-L-fucose synthase: GV829_10160.
  D-Mannose 1-phosphate <=> GDP-mannose. GTP + D-Mannose 1-phosphate <=> Diphosphate + GDP-mannose (R00885, EC 2.7.7.13). Catalysed by mannose-1-phosphate guanylyltransferase: GV829_10135.
  D-Glucose 1-phosphate <=> UDP-glucose. UTP + D-Glucose 1-phosphate <=> Diphosphate + UDP-glucose (R00289, EC 2.7.7.9). Catalysed by UTP--glucose-1-phosphate uridylyltransferase: galU (GV829_13075).
  N-Acetyl-alpha-D-glucosamine 1-phosphate => UDP-N-acetyl-alpha-D-glucosamine. UTP + N-Acetyl-alpha-D-glucosamine 1-phosphate <=> Diphosphate + UDP-N-acetyl-alpha-D-glucosamine (R00416, EC 2.7.7.23). Catalysed by bifunctional UDP-N-acetylglucosamine pyrophosphorylase / glucosamine-1-phosphate N-acetyltransferase: glmU (GV829_08605).

Other genes on the map:
  galE (GV829_10840): UDP-glucose 4-epimerase GalE [K01784; EC 5.1.3.2]
  GV829_10070: SDR family NAD(P)-dependent oxidoreductase [K08679; EC 5.1.3.6]
  GV829_10140: class I mannose-6-phosphate isomerase [K01809; EC 5.3.1.8]
  GV829_05140: phosphomannomutase/phosphoglucomutase [K01840; EC 5.4.2.8]

Compounds on the reference map, across all species:
UDP-glucose; UDP-N-acetyl-alpha-D-glucosamine; UDP-alpha-D-galactose; D-Fructose 6-phosphate; GDP-mannose; D-Glucose 1-phosphate; CMP-N-acetylneuraminate; UDP-glucuronate; UDP-N-acetyl-D-galactosamine; N-Acetylneuraminate; D-Mannose 6-phosphate; GDP-L-fucose; CDP-glucose; UDP-D-galacturonate; D-Mannose 1-phosphate; N-Acetyl-D-mannosamine; dTDP-4-dehydro-beta-L-rhamnose; dTDP-glucose; UDP-N-acetyl-D-mannosamine; CDP-4-dehydro-6-deoxy-D-glucose; GDP-4-dehydro-6-deoxy-D-mannose; CDP-abequose; UDP-L-iduronate; GDP-6-deoxy-D-talose; GDP-6-deoxy-D-mannose; dTDP-6-deoxy-beta-L-talose; dTDP-L-rhamnose; CDP-3,6-dideoxy-D-glucose; CDP-3,6-dideoxy-D-mannose; UDP-alpha-D-galactofuranose; dTDP-4-amino-4,6-dideoxy-D-glucose; CDP-4-dehydro-3,6-dideoxy-D-glucose; dTDP-4-amino-4,6-dideoxy-D-galactose; N-Acetyl-alpha-D-glucosamine 1-phosphate; UDP-N-acetyl-2-amino-2-deoxy-D-glucuronate; UDP-2-acetamido-4-dehydro-2,6-dideoxyglucose; UDP-2-acetamido-4-amino-2,4,6-trideoxy-alpha-D-glucose; dTDP-4-acetamido-4,6-dideoxy-D-glucose; UDP-N-acetyl-D-mannosaminouronate; dTDP-D-fucose; dTDP-4-oxo-6-deoxy-D-glucose; dTDP-3-oxo-6-deoxy-D-glucose; dTDP-3-amino-3,6-dideoxy-D-glucose; UDP-N-acetyl-D-galactosaminuronic acid; CDP-4-dehydro-3,6-dideoxy-D-glucose epimer; CDP-ascarylose; UDP-2,3-diacetamido-2,3-dideoxy-alpha-D-glucuronate; UDP-2,3-diacetamido-2,3-dideoxy-alpha-D-mannuronate; UDP-2-acetamido-2,6-dideoxy-beta-L-arabino-hexos-4-ulose; dTDP-3-amino-3,6-dideoxy-alpha-D-galactopyranose; dTDP-3-dehydro-6-deoxy-alpha-D-galactopyranose; UDP-4-amino-4,6-dideoxy-N-acetyl-beta-L-altrosamine; UDP-2,4-bis(acetamido)-2,4,6-trideoxy-beta-L-altropyranose; 2,4-Bis(acetamido)-2,4,6-trideoxy-beta-L-altropyranose; Pseudaminic acid; CMP-pseudaminic acid; dTDP-3-acetamido-3,6-dideoxy-alpha-D-galactopyranose; UDP-2-acetamido-3-amino-2,3-dideoxy-alpha-D-glucuronate; UDP-2-acetamido-2-deoxy-alpha-D-ribo-hex-3-uluronate; dTDP-4-acetamido-4,6-dideoxy-alpha-D-galactose; GDP-4-dehydro-3,6-dideoxy-alpha-D-mannose; GDP-beta-L-colitose; GDP-4-amino-4,6-dideoxy-alpha-D-mannose; GDP-4-acetamido-4,6-dideoxy-alpha-D-mannose; dTDP-alpha-D-fucofuranose; UDP-2-acetamido-2,6-dideoxy-beta-L-talose; UDP-2-acetamido-2,6-dideoxy-beta-L-lyxo-4-hexulose; UDP-N-acetyl-beta-L-fucosamine; UDP-2-acetamido-2-deoxy-alpha-D-galacturonamide; UDP-2,3-dideoxy-2-acetamido-3-acetamidino-alpha-D-mannuronic acid; UDP-2-acetamido-4-(D-alanylamino)-2,4,6-trideoxy-alpha-D-glucopyranose; UDP-2-acetamido-4-(D-alanylamino)-2,4,6-trideoxy-alpha-D-mannopyranose; 2-Acetamido-4-(D-alanylamino)-2,4,6-trideoxy-D-mannopyranose; 5-N-Acetyl-7-N-(D-alanyl)-legionaminic acid; CMP-5-N-acetyl-7-N-(D-alanyl)-legionaminic acid; UDP-2,4-diacetamido-2,4,6-trideoxy-beta-L-idose; UDP-2,4-diacetamido-2,4,6-trideoxy-beta-L-gulose; 2,4-Diacetamido-2,4,6-trideoxy-beta-L-gulose; 5,7-Diacetamido-3,5,7,9-tetradeoxy-L-glycero-D-galacto-non-2-ulosonic acid; CMP-5,7-diacetamido-3,5,7,9-tetradeoxy-L-glycero-D-galacto-non-2-ulosonic acid; dTDP-3-acetamido-3,6-dideoxy-alpha-D-glucose; UDP-2-acetamido-2,6-dideoxy-beta-L-mannose; UDP-2-acetamido-2,6-dideoxy-beta-L-glucose; UDP-2-acetamido-2,6-dideoxy-alpha-D-galactose; UDP-2-acetamido-2,6-dideoxy-alpha-D-glucose; UDP-2,6-dideoxy-2-acetamidino-beta-L-galactose; UDP-4-amino-4,6-dideoxy-N-acetyl-beta-L-idosamine; GDP-N-formyl-alpha-D-perosamine; UDP-2-acetamido-4-amino-2,4,6-trideoxy-D-galactose; UDP-2-acetamido-2-deoxy-L-altruronic acid

Modules complete in this genome:
  dTDP-L-Rha biosynthesis, Glc-1P => dTDP-L-Rha (M00793)
  UDP-ManNAcA biosynthesis, UDP-GlcNAc => UDP-ManNAcA (M01014)
  CMP-Leg5Ac7Ac biosynthesis, UDP-BacNAc4NAc => CMP-Leg5Ac7Ac (M01011)

Related pathways:
  Amino sugar and nucleotide sugar metabolism
